L-lysine biosynthesis via DAP pathway in Vibrio scophthalmi

Class: Amino-acid biosynthesis. Proteins placed by automatic annotation (unreviewed entries).

Sub-pathway: (S)-tetrahydrodipicolinate from L-aspartate
Step 1 of 4: aspartate kinase (EC 2.7.2.4). Genes: lysC (VSVS05_00216, A0A1C7F5Y5), VSVS05_02412 (A0A1C7FCS0)
  L-aspartate + ATP = 4-phospho-L-aspartate + ADP [RHEA:23776]
Step 1 of 4: aspartate kinase (EC 2.7.2.4); homoserine dehydrogenase (EC 1.1.1.3). Genes: metL (VSVS05_02618, A0A1C7FCM8)
  L-aspartate + ATP = 4-phospho-L-aspartate + ADP [RHEA:23776]
  L-homoserine + NAD(+) = L-aspartate 4-semialdehyde + NADH + H(+) [RHEA:15757]
  L-homoserine + NADP(+) = L-aspartate 4-semialdehyde + NADPH + H(+) [RHEA:15761]
Step 1 of 4: aspartate kinase (EC 2.7.2.4); homoserine dehydrogenase (EC 1.1.1.3). Genes: thrA (VSVS05_00317, A0A1C7F816)
  L-aspartate + ATP = 4-phospho-L-aspartate + ADP [RHEA:23776]
  L-homoserine + NADP(+) = L-aspartate 4-semialdehyde + NADPH + H(+) [RHEA:15761]
  L-homoserine + NAD(+) = L-aspartate 4-semialdehyde + NADH + H(+) [RHEA:15757]
Step 2 of 4: aspartate-semialdehyde dehydrogenase (EC 1.2.1.11). Genes: asd (VSVS05_00697, A0A1B1NQT1), asd (VSVS05_01899, A0A1C7FC41)
  L-aspartate 4-semialdehyde + phosphate + NADP(+) = 4-phospho-L-aspartate + NADPH + H(+) [RHEA:24284]
Step 3 of 4: 4-hydroxy-tetrahydrodipicolinate synthase (EC 4.3.3.7). Genes: dapA (VSVS05_01974, A0A1B1NMC9)
  L-aspartate 4-semialdehyde + pyruvate = (2S,4S)-4-hydroxy-2,3,4,5-tetrahydrodipicolinate + H2O + H(+) [RHEA:34171]
Step 4 of 4: 4-hydroxy-tetrahydrodipicolinate reductase (EC 1.17.1.8). Genes: dapB (VSVS05_00386, A0A1C7F7Z1)
  (S)-2,3,4,5-tetrahydrodipicolinate + NAD(+) + H2O = (2S,4S)-4-hydroxy-2,3,4,5-tetrahydrodipicolinate + NADH + H(+) [RHEA:35323]
  (S)-2,3,4,5-tetrahydrodipicolinate + NADP(+) + H2O = (2S,4S)-4-hydroxy-2,3,4,5-tetrahydrodipicolinate + NADPH + H(+) [RHEA:35331]

Sub-pathway: LL-2,6-diaminopimelate from (S)-tetrahydrodipicolinate (succinylase route)
Step 1 of 3: 2,3,4,5-tetrahydropyridine-2,6-dicarboxylate N-succinyltransferase (EC 2.3.1.117). Genes: dapD (VSVS05_00437, A0A1C7F8D8)
  (S)-2,3,4,5-tetrahydrodipicolinate + succinyl-CoA + H2O = (S)-2-succinylamino-6-oxoheptanedioate + CoA [RHEA:17325]
Step 3 of 3: succinyl-diaminopimelate desuccinylase (EC 3.5.1.18). Genes: dapE (VSVS05_00643, A0A1B1NR23)
  N-succinyl-(2S,6S)-2,6-diaminopimelate + H2O = (2S,6S)-2,6-diaminopimelate + succinate [RHEA:22608]

Sub-pathway: DL-2,6-diaminopimelate from LL-2,6-diaminopimelate
Step 1 of 1: diaminopimelate epimerase (EC 5.1.1.7). Genes: dapF (VSVS05_02936, A0A1C7FF57)
  (2S,6S)-2,6-diaminopimelate = meso-2,6-diaminopimelate [RHEA:15393]

Sub-pathway: L-lysine from DL-2,6-diaminopimelate
Step 1 of 1: diaminopimelate decarboxylase (EC 4.1.1.20). Genes: lysA (VSVS05_02935, A0A1B1NJS1)
  meso-2,6-diaminopimelate + H(+) = L-lysine + CO2 [RHEA:15101]
